Pyruvate oxidation in Peteryoungia desertarenae ADMK78

Genome GCF_005860795.2 (Alphaproteobacteria); 4 of 10 orthologous groups present.

- AcoB, Pyruvate/2-oxoglutarate/acetoin dehydrogenase complex, dehydrogenase (E1) component, beta subunit (COG0022; EC 1.2.4.1): FE840_RS13100 (WP_138288692.1, 457 aa), FE840_RS20300 (WP_138287625.1, 338 aa)
  N(6)-[(R)-lipoyl]-L-lysyl-[protein] + pyruvate + H(+) = N(6)-[(R)-S(8)-acetyldihydrolipoyl]-L-lysyl-[protein] + CO2
- AceF, Pyruvate/2-oxoglutarate dehydrogenase complex, dihydrolipoamide acyltransferase (E2) component (COG0508; EC 2.3.1.12): FE840_RS03315 (WP_138287212.1, 409 aa), FE840_RS13105 (WP_138288691.1, 441 aa), FE840_RS20295 (WP_138287626.1, 436 aa)
  N(6)-[(R)-dihydrolipoyl]-L-lysyl-[protein] + acetyl-CoA = N(6)-[(R)-S(8)-acetyldihydrolipoyl]-L-lysyl-[protein] + CoA
- AcoA, TPP-dependent pyruvate or acetoin dehydrogenase subunit alpha (COG1071; EC 1.2.4.1): FE840_RS13095 (WP_138288693.1, 348 aa), FE840_RS20305 (WP_138287624.1, 410 aa)
  N(6)-[(R)-lipoyl]-L-lysyl-[protein] + pyruvate + H(+) = N(6)-[(R)-S(8)-acetyldihydrolipoyl]-L-lysyl-[protein] + CO2
- PorD, Pyruvate:ferredoxin oxidoreductase or related 2-oxoacid:ferredoxin oxidoreductase, delta subunit (COG1144; EC 1.2.7.1): FE840_RS16760 (WP_138287764.1, 437 aa)
  2 oxidized [2Fe-2S]-[ferredoxin] + pyruvate + CoA = 2 reduced [2Fe-2S]-[ferredoxin] + acetyl-CoA + CO2 + H(+)
Not found in this genome: PorA (COG0674), PorB (COG1013), PorG (COG1014), PflD (COG1882), AceE (COG2609), PDC1 (COG3961)
